L-histidine degradation into L-glutamate in Streptomyces candidus

Class: Amino-acid degradation. Proteins placed by automatic annotation (unreviewed entries).

Sub-pathway: N-formimidoyl-L-glutamate from L-histidine
Step 1 of 3: histidine ammonia-lyase (EC 4.3.1.3). Genes: hutH (HNQ79_001585, A0A7X0LP56)
  L-histidine = trans-urocanate + NH4(+) [RHEA:21232]
Step 2 of 3: urocanate hydratase (EC 4.2.1.49). Genes: hutU (HNQ79_001831, A0A7X0LPD8)
  4-imidazolone-5-propanoate = trans-urocanate + H2O [RHEA:13101]
Step 3 of 3: imidazolonepropionase (EC 3.5.2.7). Genes: hutI (HNQ79_001823, A0A7X0HD03)
  4-imidazolone-5-propanoate + H2O = N-formimidoyl-L-glutamate [RHEA:23660]
